Pathway: Amoebiasis - Lagenorhynchus albirostris (white-beaked dolphin)
KEGG pathway lalb05146
Organism: Lagenorhynchus albirostris (white-beaked dolphin) (Eukaryotes > Animals > Mammals > Artiodactyla)
The steps and any description are KEGG's general ones. This genome's genes are matched to them by orthology.
Class: Human Diseases > Infectious disease: parasitic

Entamoeba histolytica, an extracellular protozoan parasite is a human pathogen that invades the intestinal epithelium. Infection occurs on ingestion of contaminated water and food. The pathogenesis of amoebiasis begins with parasite attachment and disruption of the intestinal mucus layer, followed by apoptosis of host epithelial cells. Intestinal tissue destruction causes severe dysentery and ulcerations in amoebic colitis. Several amoebic proteins such as lectins, cysteine proteineases, and amoebapores are associated with the invasion process. The parasite can cause extraintestinal infection like amoebic liver abscess by evading immune response.

Interactions and regulation (reference wiring, genes placed by orthology):
Key: -> activation, -| inhibition, => induced expression, =| repressed expression, --- binding, -+- dissociation, ..> indirect effect, -/- lost interaction, ... state change.
HSPB1 -| NFKB1/RELA (indirect effect)
GNAQ/GNA11 -> PLCB4 group (PLCB4, PLCB1, PLCB2, PLCB3) (indirect effect)
PLCB4 group -> PRKCA/PRKCB/PRKCG via Diacylglycerol
GNAS/GNAL/132505630 [GNAS] -> ADCY1 (indirect effect)
IL1B -> IL1R1/IL1R2
IL1R1/IL1R2 -> NFKB1/RELA (indirect effect)
the complex of CD14 + TLR4/132519720 [TLR2] -> NFKB1/RELA (indirect effect)
ITGB2/132505106 [ITGAM] -> PIK3R3 group (PIK3R3, PIK3R1, PIK3R2, PIK3CD, PIK3CB, PIK3CA)
PIK3R3 group -> Hydrogen peroxide (indirect effect)
132532326 [SERPINB] -| 132530682 [CTSG]/132530695 [CTSG]

Genes:
PIK3CD (132515254): phosphatidylinositol-4,5-bisphosphate 3-kinase catalytic subunit alpha/beta/delta [K00922; EC 2.7.1.153]
PIK3CB (132520904): phosphatidylinositol-4,5-bisphosphate 3-kinase catalytic subunit alpha/beta/delta [K00922; EC 2.7.1.153]
PIK3CA (132521007): phosphatidylinositol-4,5-bisphosphate 3-kinase catalytic subunit alpha/beta/delta [K00922; EC 2.7.1.153]
132530682: cathepsin G-like isoform X1 [K01319; EC 3.4.21.20]
132530695: cathepsin G-like isoform X1 [K01319; EC 3.4.21.20]
ARG2 (132514998): arginase [K01476; EC 3.5.3.1]
ARG1 (132530934): arginase [K01476; EC 3.5.3.1]
CASP3 (132512779): caspase 3 [K02187; EC 3.4.22.56]
NFKB1 (132519670): nuclear factor NF-kappa-B p105 subunit [K02580]
PIK3R3 (132514819): phosphoinositide-3-kinase regulatory subunit alpha/beta/delta [K02649]
PIK3R1 (132516864): phosphoinositide-3-kinase regulatory subunit alpha/beta/delta [K02649]
PIK3R2 (132517475): phosphoinositide-3-kinase regulatory subunit alpha/beta/delta [K02649]
PRKCA (132511773): classical protein kinase C alpha type [K02677; EC 2.7.11.13]
TNF (132528203): tumor necrosis factor superfamily, member 2 [K03156]
C8A (132516169): complement component 8 subunit alpha [K03997]
C8B (132516168): complement component 8 subunit beta [K03998]
C8G (132522710): complement component 8 subunit gamma [K03999]
C9 (132518021): complement component 9 [K04000]
PRKACB (132514668): protein kinase A [K04345; EC 2.7.11.11]
PRKACA (132517583): protein kinase A [K04345; EC 2.7.11.11]
IL1R1 (132531545): interleukin 1 receptor type I [K04386]
IL1R2 (132531696): interleukin 1 receptor type II [K04387]
CD14 (132517124): monocyte differentiation antigen CD14 [K04391]
HSPB1 (132505558): heat shock protein beta-1 [K04455]
IL1B (132531226): interleukin 1 beta [K04519]
132505630: guanine nucleotide-binding protein G(s) subunit alpha [K04632]
GNAS (132506025): guanine nucleotide-binding protein G(s) subunit alpha [K04632]
GNAL (132504525): guanine nucleotide-binding protein G(olf) subunit alpha [K04633]
GNAQ (132523574): guanine nucleotide-binding protein G(q) subunit alpha [K04634]
GNA11 (132517779): guanine nucleotide-binding protein subunit alpha-11 [K04635]
IFNG (132528748): interferon gamma [K04687]
RELA (132525632): transcription factor p65 [K04735]
IL6 (132524295): interleukin 6 [K05405]
IL12A (132520455): interleukin 12A [K05406]
IL12B (132518551): interleukin 12B [K05425]
CSF2 (132518229): granulocyte-macrophage colony-stimulating factor [K05427]
IL10 (132515754): interleukin 10 [K05443]
132519291: growth-regulated alpha protein-like [K05505]
132519790: growth-regulated alpha protein [K05505]
LAMC1 (132510165): laminin, gamma 1 [K05635]
LAMB1 (132524829): laminin, beta 1 [K05636]
LAMA2 (132530455): laminin, alpha 1/2 [K05637]
LAMA1 (132532206): laminin, alpha 1/2 [K05637]
ACTN4 (132509664): actinin alpha 1/4 [K05699]
ACTN1 (132514948): actinin alpha 1/4 [K05699]
VCL (132506981): vinculin [K05700]
FN1 (132522118): fibronectin 1 [K05717]
PTK2 (132508007): (RefSeq) focal adhesion kinase 1 isoform X1 [K05725; EC 2.7.10.2]
PLCB4 (132504838): phosphatidylinositol phospholipase C, beta [K05858; EC 3.1.4.11]
PLCB1 (132505000): phosphatidylinositol phospholipase C, beta [K05858; EC 3.1.4.11]
PLCB2 (132519210): phosphatidylinositol phospholipase C, beta [K05858; EC 3.1.4.11]
PLCB3 (132525685): phosphatidylinositol phospholipase C, beta [K05858; EC 3.1.4.11]
COL1A1 (132511880): collagen type I alpha [K06236]
COL1A2 (132524724): collagen type I alpha [K06236]
COL4A2 (132508996): collagen type IV alpha [K06237]
COL4A1 (132508997): collagen type IV alpha [K06237]
COL4A5 (132513430): collagen type IV alpha [K06237]
132513581: collagen type IV alpha [K06237]
COL4A3 (132521620): collagen type IV alpha [K06237]
COL4A4 (132522039): collagen type IV alpha [K06237]
LAMA3 (132504455): laminin, alpha 3/5 [K06240]
LAMA5 (132504982): laminin, alpha 3/5 [K06240]
LAMA4 (132530262): laminin, alpha 4 [K06241]
LAMB2 (132527021): laminin, beta 2 [K06243]
LAMB3 (132509521): laminin, beta 3 [K06244]
LAMB4 (132524383): laminin, beta 4 [K06245]
LAMC2 (132510143): laminin, gamma 2 [K06246]
LAMC3 (132522730): laminin, gamma 3 [K06247]
132515911: T-cell surface glycoprotein CD1 [K06448]
132505106: integrin alpha M [K06461]
ITGB2 (132521382): integrin beta 2 [K06464]
132519399: Ras-related protein Rab-5A [K07887]
RAB5A (132520829): Ras-related protein Rab-5A [K07887]
RAB5B (132529438): Ras-related protein Rab-5B [K07888]
RAB5C (132511184): Ras-related protein Rab-5C [K07889]
RAB7A (132526735): Ras-related protein Rab-7A [K07897; EC 3.6.5.2]
RAB7B (132509188): Ras-related protein Rab-7B [K07898]
ADCY1 (132524394): adenylate cyclase 1 [K08041; EC 4.6.1.1]
CXCL8 (132519295): interleukin 8 [K10030]
132519720: toll-like receptor 2 [K10159]
TLR4 (132523403): toll-like receptor 4 [K10160]
MUC2 (132525975): mucin-2 [K10955]
NOS2 (132511200): nitric-oxide synthase, inducible [K13241; EC 1.14.13.39]
TGFB1 (132510414): transforming growth factor beta-1 [K13375]
TGFB2 (132507605): transforming growth factor beta-2 [K13376]
TGFB3 (132510481): transforming growth factor beta-3 [K13377]
132532326: serpin B3-like [K13963]
PRKCB (132504690): classical protein kinase C beta type [K19662; EC 2.7.11.13]
PRKCG (132509757): classical protein kinase C gamma type [K19663; EC 2.7.11.13]
COL3A1 (132522235): collagen type III alpha [K19720]
